Organism: Musa acuminata
Source: MapMan bin assignment (PLAZA 5.0)

Genes assigned to this bin (2):
- Ma01_g19210
- Ma08_g33740

MapMan bin: Lipid metabolism > lipid degradation > sphingolipid degradation > ceramidase activities > alkaline ceramidase (ACER)
Identifier: 5.7.5.2.2
Parent bin: Lipid metabolism > lipid degradation > sphingolipid degradation > ceramidase activities
